Vesicle trafficking > endocytic trafficking > ESCRT-mediated sorting
Trifolium pratense, MapMan bin assignment (PLAZA 5.0)

Identifier: 22.4.1
Parent bin: Vesicle trafficking > endocytic trafficking
Child terms with annotated genes: Vesicle trafficking > endocytic trafficking > ESCRT-mediated sorting > ESCRT-I complex (5); Vesicle trafficking > endocytic trafficking > ESCRT-mediated sorting > ESCRT-II complex (3); Vesicle trafficking > endocytic trafficking > ESCRT-mediated sorting > ESCRT-III complex (19); Vesicle trafficking > endocytic trafficking > ESCRT-mediated sorting > VPS4-VTA1 ESCRT-disassembly complex (3); Vesicle trafficking > endocytic trafficking > ESCRT-mediated sorting > ESCRT-regulatory factor (ISTL) (17)

Vesicle trafficking > endocytic trafficking > ESCRT-mediated sorting > ESCRT-I complex (5):
TPR.G32199 TPR.G31682 TPR.G32409 TPR.G17156 TPR.G16238

Vesicle trafficking > endocytic trafficking > ESCRT-mediated sorting > ESCRT-II complex (3):
TPR.G16583, TPR.G19460, TPR.G35740

Vesicle trafficking > endocytic trafficking > ESCRT-mediated sorting > ESCRT-III complex (19):
- TPR.G15296
- TPR.G18788
- TPR.G21105
- TPR.G22665
- TPR.G24222
- TPR.G25654
- TPR.G26920
- TPR.G29991
- TPR.G31545
- TPR.G33552
- TPR.G35711
- TPR.G37171
- TPR.G37809
- TPR.G38138
- TPR.G39333
- TPR.G40291
- TPR.G7396
- TPR.G9198
- TPR.G9320

Vesicle trafficking > endocytic trafficking > ESCRT-mediated sorting > VPS4-VTA1 ESCRT-disassembly complex (3):
- TPR.G17202
- TPR.G23794
- TPR.G35360

Vesicle trafficking > endocytic trafficking > ESCRT-mediated sorting > ESCRT-regulatory factor (ISTL) (17):
- TPR.G26272
- TPR.G21706
- TPR.G37255
- TPR.G25022
- TPR.G35546
- TPR.G21774
- TPR.G24294
- TPR.G31880
- TPR.G35278
- TPR.G24150
- TPR.G14971
- TPR.G18825
- TPR.G9700
- TPR.G22817
- TPR.G16209
- TPR.G20074
- TPR.G21689
